Carbohydrates and related molecules in Dysgonomonas capnocytophagoides DSM 22835
Subsystem of EMBL GEMs Dysgonomonas capnocytophagoides DSM 22835, a genome-scale metabolic model of Dysgonomonas capnocytophagoides DSM 22835. It holds 3 reactions and 3 genes.
The model file names no subsystems; reactions are grouped by the subsystem or pathway that their identifiers have in BiGG, VMH, KEGG or MetaCyc, so a group may be only a fragment of its pathway.

1. Arabinose reductase (ARABRr), EC 1.1.1.2, 1.1.1.21
   L-Arabinose + H+ + Nicotinamide adenine dinucleotide phosphate - reduced <-> Nicotinamide adenine dinucleotide phosphate + L Arabinitol  (cytosol)
   Genes: WP_026627936.1

2. Inositol catabolic reactions  lumped (INSCR)
   ATP + 2-Inosose -> ADP + Dihydroxyacetone phosphate + 2 H+ + Malonate semialdehyde  (cytosol)

3. Alpha N arabinofuranosidase (LAAF)
   3 H2O + Alpha L Arabinan -> 3 L-Arabinose  (extracellular space)
   Genes: AABJ51_RS18955 or WP_084158546.1

Genes: WP_026627936.1, AABJ51_RS18955, WP_084158546.1